Organism: Microbacterium aurantiacum. Proteins placed by automatic annotation (unreviewed entries).

Sub-pathway: 1-deoxy-D-xylulose 5-phosphate from D-glyceraldehyde 3-phosphate and pyruvate
Step 1 of 1: 1-deoxy-D-xylulose-5-phosphate synthase (EC 2.2.1.7). Genes: dxs (XI38_12705, A0A0M8MDC7)
  D-glyceraldehyde 3-phosphate + pyruvate + H(+) = 1-deoxy-D-xylulose 5-phosphate + CO2 [RHEA:12605]

Pathway: 1-deoxy-D-xylulose 5-phosphate biosynthesis (metabolic intermediate biosynthesis) in Microbacterium aurantiacum.
